AGORA2 Roseburia faecis ERR2221408: genome-scale metabolic model of Roseburia faecis ERR2221408 (version 2.01)
AGORA2 reconstructs the metabolism of human-associated microbes: drafts from KBase/ModelSEED refined with the DEMETER pipeline (Heinken et al. 2023, PMID 36658342).

The model has 1092 reactions, 1018 metabolites and 638 genes. Metabolites by compartment: cytosol 898, extracellular space 120.

Subsystems (reactions, genes):
- Glycerophospholipid metabolism: 167, 21
- Exchange/demand reaction: 130, 116
- Transport, extracellular: 125, 68
- Fatty acid synthesis: 100, 11
- Cell wall biosynthesis: 43, 25
- Nucleotide interconversion: 37, 28
- Glycolysis/gluconeogenesis: 27, 29
- Vitamin B12 metabolism: 25, 14
- Starch and sucrose metabolism: 24, 11
- Valine, leucine, and isoleucine metabolism: 23, 14
- Folate metabolism: 18, 13
- Peptide metabolism: 18, 3
- Pyruvate metabolism: 16, 19
- Pentose phosphate pathway: 16, 19
- Methionine and cysteine metabolism: 15, 17
- NAD metabolism: 15, 10
- Arginine and proline metabolism: 14, 16
- Terpenoid backbone biosynthesis: 14, 12
- Ubiquinone and other terpenoid-quinone biosynthesis: 13, 0
- Pyrimidine synthesis: 12, 19
- Purine synthesis: 11, 9
- Glycine, serine, alanine, and threonine metabolism: 11, 11
- Histidine metabolism: 11, 12
- Phenylalanine metabolism: 11, 12
- Fatty acid oxidation: 10, 5
- CoA synthesis: 10, 8
- Purine catabolism: 9, 7
- Tryptophan metabolism: 9, 8
- Aminosugar metabolism: 9, 12
- Vitamin B2 metabolism: 9, 9
- Thiamine metabolism: 8, 13
- Alanine and aspartate metabolism: 8, 10
- Plant polysaccharide degradation: 8, 4
- Vitamin B6 metabolism: 7, 6
- Urea cycle: 7, 6
- Butanoate metabolism: 6, 2
- Glutamate metabolism: 6, 9
- Pyrimidine catabolism: 6, 5
- Fructose and mannose metabolism: 6, 6
- Citric acid cycle: 6, 5
- Lysine metabolism: 5, 5
- Heme synthesis: 5, 4
- Galactose metabolism: 5, 8
- Propanoate metabolism: 4, 5
- Pentose and glucuronate interconversions: 4, 6
- Beta-alanine metabolism: 4, 2
- Nucleotide salvage pathway: 4, 3
- Biotin metabolism: 4, 5
- Cholesterol metabolism: 4, 4
- Unassigned: 4, 6
- Sulfur metabolism: 3, 6
- Reactions with no subsystem: 3, 13
- Glyoxylate and dicarboxylate metabolism: 3, 7
- Tyrosine metabolism: 3, 5
- Glutathione metabolism: 2, 3
- Nucleotide sugar metabolism: 2, 4
- tRNA Charging: 2, 2
- Phosphonate and phosphinate metabolism: 1, 1
- Nitrogen metabolism: 1, 0
- Tetrahydrobiopterin metabolism: 1, 2
- Miscellaneous: 1, 0
- Squalene and cholesterol synthesis: 1, 1
- Naphthalene degradation: 1, 1
- Oxidative phosphorylation: 1, 1
- Biosynthesis of siderophore group nonribosomal peptides: 1, 1
- Selenoamino acid metabolism: 1, 1
- Lipopolysaccharide biosynthesis: 1, 2
- ROS detoxification: 1, 2